A KEGG organism pathway
Organism: Limosilactobacillus fermentum F-6 (Prokaryotes > Bacteria > Bacilli > Limosilactobacillus)
Projected from a reference pathway through KEGG orthologs, so not all of it need apply to this organism.

Reactions
  L-Aspartate => 4-Phospho-L-aspartate. ATP + L-Aspartate <=> ADP + 4-Phospho-L-aspartate (R00480, EC 2.7.2.4). Catalysed by aspartate kinase: LBFF_0902.
  Pyruvate + L-Aspartate 4-semialdehyde => (2S,4S)-4-Hydroxy-2,3,4,5-tetrahydrodipicolinate. L-Aspartate 4-semialdehyde + Pyruvate <=> (2S,4S)-4-Hydroxy-2,3,4,5-tetrahydrodipicolinate + H2O (R10147, EC 4.3.3.7). Catalysed by 4-hydroxy-tetrahydrodipicolinate synthase: LBFF_0906.
  (2S,4S)-4-Hydroxy-2,3,4,5-tetrahydrodipicolinate => 2,3,4,5-Tetrahydrodipicolinate. 2,3,4,5-Tetrahydrodipicolinate + NAD+ + H2O <=> (2S,4S)-4-Hydroxy-2,3,4,5-tetrahydrodipicolinate + NADH + H+ (R04198, EC 1.17.1.8). Catalysed by 4-hydroxy-tetrahydrodipicolinate reductase: LBFF_0907.
  (2S,4S)-4-Hydroxy-2,3,4,5-tetrahydrodipicolinate => 2,3,4,5-Tetrahydrodipicolinate. 2,3,4,5-Tetrahydrodipicolinate + NADP+ + H2O <=> (2S,4S)-4-Hydroxy-2,3,4,5-tetrahydrodipicolinate + NADPH + H+ (R04199, EC 1.17.1.8). Catalysed by 4-hydroxy-tetrahydrodipicolinate reductase: LBFF_0907.

Other genes on the map
  LBFF_0909: Aspartate-semialdehyde dehydrogenase [K00133; EC 1.2.1.11]

The pathway described above: Monobactam biosynthesis - Limosilactobacillus fermentum F-6
KEGG pathway lff00261
Class: Metabolism > Biosynthesis of other secondary metabolites

Monobactams are beta-lactam antibiotics containing a monocyclic beta-lactam nucleus, which is structurally different from penicillin and cephalosporin core structures with another fused ring. This diagram shows biosynthesis of nocardicin A, a naturally occurring monobactam, via the pentapeptide formed by condensation of L-4-hydroxyphenylglycine (L-pHPG), L-arginine and L-serine. Other naturally occurring monobactams are also shown but the biosynthetic pathway is not yet fully characterized. Sulfazecin and other 3-aminomonobactamic acid derivatives are derived from serine or threonine, and tabtoxinine-beta-lactam is a phytotoxin. Aztreonam, a synthetic monobactam originally isolated as SQ 26,180 from Chromobacterium violaceum, is the first clinically used monobactam.
